Organism: Coffea canephora
Source: MapMan bin assignment (PLAZA 5.0)

Oxidase (1):
Cc07_g00790

MapMan bin: Nutrient uptake > sulfur assimilation > sulfite detoxification
Identifier: 25.2.2
Parent bin: Nutrient uptake > sulfur assimilation
Child terms with annotated genes: Nutrient uptake > sulfur assimilation > sulfite detoxification > sulfite oxidase (1)
